Organism: Camelus ferus. Proteins placed by automatic annotation (unreviewed entries).

Sub-pathway: isopentenyl diphosphate from (R)-mevalonate
Step 1 of 3: mevalonate kinase (EC 2.7.1.36). Genes: MVK (A0A8B8SAP4)
  (R)-mevalonate + ATP = (R)-5-phosphomevalonate + ADP + H(+) [RHEA:17065]
Step 2 of 3: phosphomevalonate kinase (EC 2.7.4.2). Genes: PMVK (A0A8B6Y8S9)
  (R)-5-phosphomevalonate + ATP = (R)-5-diphosphomevalonate + ADP [RHEA:16341]

Not placed at a step:
Other members. Genes: PMVK (A0A8B8RQM0)

Pathway: isopentenyl diphosphate biosynthesis via mevalonate pathway (isoprenoid biosynthesis) in Camelus ferus.
